# Citrate cycle (TCA cycle) - Xylanimonas cellulosilytica
KEGG pathway xce00020
Organism: Xylanimonas cellulosilytica (Prokaryotes > Bacteria > Actinomycetota > Xylanimonas)
Projected from a reference pathway through KEGG orthologs, so not all of it need apply to this organism.
Class: Metabolism > Carbohydrate metabolism

The citrate cycle (TCA cycle, Krebs cycle) is an important aerobic pathway for the final steps of the oxidation of carbohydrates and fatty acids. The cycle starts with acetyl-CoA, the activated form of acetate, derived from glycolysis and pyruvate oxidation for carbohydrates and from beta oxidation of fatty acids. The two-carbon acetyl group in acetyl-CoA is transferred to the four-carbon compound of oxaloacetate to form the six-carbon compound of citrate. In a series of reactions two carbons in citrate are oxidized to CO2 and the reaction pathway supplies NADH for use in the oxidative phosphorylation and other metabolic processes. The pathway also supplies important precursor metabolites including 2-oxoglutarate. At the end of the cycle the remaining four-carbon part is transformed back to oxaloacetate. According to the genome sequence data, many organisms seem to lack genes for the full cycle, but contain genes for specific segments.

Citrate cycle (TCA cycle, Krebs cycle) (module M00009, complete in this genome):
1. Acetyl-CoA + Oxaloacetate <=> Citrate. Citrate + CoA <=> Acetyl-CoA + H2O + Oxaloacetate (R00351, EC 2.3.3.1, 2.3.3.5). Catalysed by citrate synthase: Xcel_0972; 2-methylcitrate synthase: Xcel_2480.
2. Citrate <=> Isocitrate. Citrate <=> cis-Aconitate + H2O (R01325, EC 4.2.1.3). Catalysed by aconitate hydratase A / 2-methylisocitrate dehydratase: Xcel_1909. Then: Isocitrate <=> cis-Aconitate + H2O (R01900, EC 4.2.1.3). Catalysed by aconitate hydratase A / 2-methylisocitrate dehydratase: Xcel_1909. Alternatively: Citrate <=> Isocitrate (R01324, EC 4.2.1.3). Catalysed by aconitate hydratase A / 2-methylisocitrate dehydratase: Xcel_1909.
3. Isocitrate => 2-Oxoglutarate. Isocitrate + NADP+ <=> Oxalosuccinate + NADPH + H+ (R01899, EC 1.1.1.42). Catalysed by isocitrate dehydrogenase: Xcel_3100. Then: Oxalosuccinate <=> 2-Oxoglutarate + CO2 (R00268, EC 1.1.1.42). Catalysed by isocitrate dehydrogenase: Xcel_3100. Alternatively: Isocitrate + NADP+ <=> 2-Oxoglutarate + CO2 + NADPH + H+ (R00267, EC 1.1.1.42). Catalysed by isocitrate dehydrogenase: Xcel_3100.
4. 2-Oxoglutarate + Enzyme N6-(lipoyl)lysine => [Dihydrolipoyllysine-residue succinyltransferase] S-succinyldihydrolipoyllysine. 2-Oxoglutarate + Thiamin diphosphate <=> 3-Carboxy-1-hydroxypropyl-ThPP + CO2 (R00621, EC 1.2.4.2). Catalysed by multifunctional 2-oxoglutarate metabolism enzyme: Xcel_2487. Then: 3-Carboxy-1-hydroxypropyl-ThPP + Enzyme N6-(lipoyl)lysine <=> [Dihydrolipoyllysine-residue succinyltransferase] S-succinyldihydrolipoyllysine + Thiamin diphosphate (R03316, EC 1.2.4.2). Catalysed by multifunctional 2-oxoglutarate metabolism enzyme: Xcel_2487. Alternatively: 2-Oxoglutarate + Enzyme N6-(lipoyl)lysine <=> [Dihydrolipoyllysine-residue succinyltransferase] S-succinyldihydrolipoyllysine + CO2 (R01700, EC 1.2.4.2). Catalysed by multifunctional 2-oxoglutarate metabolism enzyme: Xcel_2487.
5. [Dihydrolipoyllysine-residue succinyltransferase] S-succinyldihydrolipoyllysine <=> Succinyl-CoA + Enzyme N6-(dihydrolipoyl)lysine. Succinyl-CoA + Enzyme N6-(dihydrolipoyl)lysine <=> CoA + [Dihydrolipoyllysine-residue succinyltransferase] S-succinyldihydrolipoyllysine (R02570, EC 2.3.1.61). Catalysed by multifunctional 2-oxoglutarate metabolism enzyme: Xcel_2487.
6. Enzyme N6-(dihydrolipoyl)lysine <=> Enzyme N6-(lipoyl)lysine. Enzyme N6-(dihydrolipoyl)lysine + NAD+ <=> Enzyme N6-(lipoyl)lysine + NADH + H+ (R07618, EC 1.8.1.4). Catalysed by dihydrolipoyl dehydrogenase: Xcel_2352.
7. Succinyl-CoA <=> Succinate. ATP + Succinate + CoA <=> ADP + Orthophosphate + Succinyl-CoA (R00405, EC 6.2.1.5). Catalysed by succinyl-CoA synthetase alpha subunit: Xcel_0728; succinyl-CoA synthetase beta subunit: Xcel_0727.
8. Succinate <=> Fumarate. Quinone + Succinate <=> Hydroquinone + Fumarate (R02164, EC 1.3.5.1). Catalysed by succinate dehydrogenase flavoprotein subunit: Xcel_0894, Xcel_0988, Xcel_2214; succinate dehydrogenase iron-sulfur subunit: Xcel_0987, Xcel_2215; succinate dehydrogenase cytochrome b subunit: Xcel_0990; succinate dehydrogenase membrane anchor subunit: Xcel_0989; succinate dehydrogenase flavoprotein subunit: Xcel_0166; succinate dehydrogenase iron-sulfur subunit: Xcel_0167.
9. Fumarate <=> (S)-Malate. (S)-Malate <=> Fumarate + H2O (R01082, EC 4.2.1.2). Catalysed by fumarate hydratase, class II: Xcel_0935.
10. (S)-Malate => Oxaloacetate. (S)-Malate + NAD+ <=> Oxaloacetate + NADH + H+ (R00342, EC 1.1.1.37). Catalysed by malate dehydrogenase: Xcel_0743. Alternatively: (S)-Malate + Quinone <=> Oxaloacetate + Hydroquinone (R00361, EC 1.1.5.4). Catalysed by malate dehydrogenase (quinone): Xcel_2241.

Pyruvate oxidation, pyruvate => acetyl-CoA (module M00307, complete in this genome):
1. Pyruvate + Thiamin diphosphate => 2-(alpha-Hydroxyethyl)thiamine diphosphate. Pyruvate + Thiamin diphosphate <=> 2-(alpha-Hydroxyethyl)thiamine diphosphate + CO2 (R00014, EC 1.2.4.1). Catalysed by pyruvate dehydrogenase E1 component: Xcel_2132.
2. 2-(alpha-Hydroxyethyl)thiamine diphosphate + Enzyme N6-(lipoyl)lysine <=> [Dihydrolipoyllysine-residue acetyltransferase] S-acetyldihydrolipoyllysine + Thiamin diphosphate (R03270, EC 1.2.4.1). Catalysed by pyruvate dehydrogenase E1 component: Xcel_2132.
3. [Dihydrolipoyllysine-residue acetyltransferase] S-acetyldihydrolipoyllysine <=> Acetyl-CoA + Enzyme N6-(dihydrolipoyl)lysine. Acetyl-CoA + Enzyme N6-(dihydrolipoyl)lysine <=> CoA + [Dihydrolipoyllysine-residue acetyltransferase] S-acetyldihydrolipoyllysine (R02569, EC 2.3.1.12). Catalysed by pyruvate dehydrogenase E2 component (dihydrolipoyllysine-residue acetyltransferase): Xcel_2030.
* Alternative to steps 1-3: Pyruvate => Acetyl-CoA. Pyruvate + CoA + NAD+ <=> Acetyl-CoA + CO2 + NADH + H+ (R00209, EC 1.2.1.104). Catalysed by pyruvate dehydrogenase E1 component: Xcel_2132; dihydrolipoyl dehydrogenase: Xcel_2352; pyruvate dehydrogenase E2 component (dihydrolipoyllysine-residue acetyltransferase): Xcel_2030.
4. Enzyme N6-(dihydrolipoyl)lysine <=> Enzyme N6-(lipoyl)lysine. Reaction R07618 (Xcel_2352), as in step 6 of module M00009.

Further reactions:
* Oxaloacetate => Phosphoenolpyruvate. GTP + Oxaloacetate <=> GDP + Phosphoenolpyruvate + CO2 (R00431, EC 4.1.1.32). Catalysed by phosphoenolpyruvate carboxykinase (GTP): Xcel_0386.
* Oxaloacetate => Phosphoenolpyruvate. ITP + Oxaloacetate <=> IDP + Phosphoenolpyruvate + CO2 (R00726, EC 4.1.1.32). Catalysed by phosphoenolpyruvate carboxykinase (GTP): Xcel_0386.

Modules complete in this genome:
* Citrate cycle, first carbon oxidation, oxaloacetate => 2-oxoglutarate (M00010)
* Citrate cycle, second carbon oxidation, 2-oxoglutarate => oxaloacetate (M00011)
* Citrate cycle (TCA cycle, Krebs cycle) (M00009)
* Pyruvate oxidation, pyruvate => acetyl-CoA (M00307)
* Methylcitrate cycle (M00982)
